Protein glycosylation in Teladorsagia circumcincta

Class: Protein modification. Proteins placed by automatic annotation (unreviewed entries).

Member: alpha-1,3-mannosyl-glycoprotein 2-beta-N-acetylglucosaminyltransferase (EC 2.4.1.101). Genes: TELCIR_08479 (A0A2G9UHG0)
  N(4)-(alpha-D-Man-(1->3)-[alpha-D-Man-(1->3)-[alpha-D-Man-(1->6)]-alpha-D-Man-(1->6)]-beta-D-Man-(1->4)-beta-D-GlcNAc-(1->4)-beta-D-GlcNAc)-L-asparaginyl-[protein] (N-glucan mannose isomer 5A1,2) + UDP-N-acetyl-alpha-D-glucosamine = N(4)-{beta-D-GlcNAc-(1->2)-alpha-D-Man-(1->3)-[alpha-D-Man-(1->3)-[alpha-D-Man-(1->6)]-alpha-D-Man-(1->6)]-beta-D-Man-(1->4)-beta-D-GlcNAc-(1->4)-beta-D-GlcNAc}-L-asparaginyl-[protein] + UDP + H(+) [RHEA:11456]
Member: alpha-1,6-mannosyl-glycoprotein 2-beta-N-acetylglucosaminyltransferase (EC 2.4.1.143). Genes: TELCIR_02823 (A0A2G9UY76)
  an N(4)-{beta-D-GlcNAc-(1->2)-alpha-D-Man-(1->3)-[alpha-D-Man-(1->6)]-beta-D-Man-(1->4)-beta-D-GlcNAc-(1->4)-beta-D-GlcNAc}-L-asparaginyl-[protein] + UDP-N-acetyl-alpha-D-glucosamine = N(4)-{beta-D-GlcNAc-(1->2)-alpha-D-Man-(1->3)-[beta-D-GlcNAc-(1->2)-alpha-D-Man-(1->6)]-beta-D-Man-(1->4)-beta-D-GlcNAc-(1->4)-beta-D-GlcNAc}-L-asparaginyl-[protein] + UDP + H(+) [RHEA:12941]
Member: dolichyl-phosphate-mannose--protein mannosyltransferase (EC 2.4.1.109). Genes: TELCIR_16818 (A0A2G9TW49)
  a di-trans,poly-cis-dolichyl beta-D-mannosyl phosphate + L-seryl-[protein] = 3-O-(alpha-D-mannosyl)-L-seryl-[protein] + a di-trans,poly-cis-dolichyl phosphate + H(+) [RHEA:17377]
  a di-trans,poly-cis-dolichyl beta-D-mannosyl phosphate + L-threonyl-[protein] = 3-O-(alpha-D-mannosyl)-L-threonyl-[protein] + a di-trans,poly-cis-dolichyl phosphate + H(+) [RHEA:53396]
Member: dolichyl-phosphate beta-D-mannosyltransferase (EC 2.4.1.83). Genes: TELCIR_15905 (A0A2G9TX32), TELCIR_12874 (A0A2G9U5J6)
  a di-trans,poly-cis-dolichyl phosphate + GDP-alpha-D-mannose = a di-trans,poly-cis-dolichyl beta-D-mannosyl phosphate + GDP [RHEA:21184]
Member: dolichyl-diphosphooligosaccharide--protein glycotransferase (EC 2.4.99.18). Genes: TELCIR_15647 (A0A2G9TZA4), TELCIR_07812 (A0A2G9UJL5)
  a di-trans,poly-cis-dolichyl diphosphooligosaccharide + L-asparaginyl-[protein] = N(4)-(oligosaccharide-(1->4)-N-acetyl-beta-D-glucosaminyl-(1->4)-N-acetyl-beta-D-glucosaminyl)-L-asparaginyl-[protein] + a di-trans,poly-cis-dolichyl diphosphate + H(+) [RHEA:22980]
Member: galactosylgalactosylxylosylprotein 3-beta-glucuronosyltransferase (EC 2.4.1.135). Genes: TELCIR_20084 (A0A2G9TMB5), TELCIR_18707 (A0A2G9TPA5), TELCIR_15830 (A0A2G9TX54), TELCIR_14249 (A0A2G9U1R8), TELCIR_13662 (A0A2G9U3G8), TELCIR_13153 (A0A2G9U4I4), TELCIR_11503 (A0A2G9U987), TELCIR_07955 (A0A2G9UIW5), TELCIR_07079 (A0A2G9UMS8), TELCIR_05179 (A0A2G9UTL3), TELCIR_01078 (A0A2G9V2W3)
  3-O-(beta-D-galactosyl-(1->3)-beta-D-galactosyl-(1->4)-beta-D-xylosyl)-L-seryl-[protein] + UDP-alpha-D-glucuronate = 3-O-(beta-D-GlcA-(1->3)-beta-D-Gal-(1->3)-beta-D-Gal-(1->4)-beta-D-Xyl)-L-seryl-[protein] + UDP + H(+) [RHEA:24168]
Member: GDP-Man:Man1GlcNAc2-PP-dolichol alpha-1,3-mannosyltransferase (EC 2.4.1.132); GDP-Man:Man2GlcNAc2-PP-dolichol alpha-1,6-mannosyltransferase (EC 2.4.1.257). Genes: TELCIR_04997 (A0A2G9UTG7), TELCIR_00733 (A0A2G9V601)
  a beta-D-Man-(1->4)-beta-D-GlcNAc-(1->4)-alpha-D-GlcNAc-diphospho-di-trans,poly-cis-dolichol + GDP-alpha-D-mannose = an alpha-D-Man-(1->3)-beta-D-Man-(1->4)-beta-D-GlcNAc-(1->4)-alpha-D-GlcNAc-diphospho-di-trans,poly-cis-dolichol + GDP + H(+) [RHEA:29515]
  an alpha-D-Man-(1->3)-beta-D-Man-(1->4)-beta-D-GlcNAc-(1->4)-alpha-D-GlcNAc-diphospho-di-trans,poly-cis-dolichol + GDP-alpha-D-mannose = an alpha-D-Man-(1->3)-[alpha-D-Man-(1->6)]-beta-D-Man-(1->4)-beta-D-GlcNAc-(1->4)-alpha-D-GlcNAc-diphospho-di-trans,poly-cis-dolichol + GDP + H(+) [RHEA:29519]
Member: dolichyl-P-Man:Man7GlcNAc2-PP-dolichol alpha-1,6-mannosyltransferase (EC 2.4.1.260). Genes: TELCIR_20511 (A0A2G9TJB0), TELCIR_07197 (A0A2G9UL06)
  an alpha-D-Man-(1->2)-alpha-D-Man-(1->2)-alpha-D-Man-(1->3)-[alpha-D-Man-(1->2)-alpha-D-Man-(1->3)-alpha-D-Man-(1->6)]-beta-D-Man-(1->4)-beta-D-GlcNAc-(1->4)-alpha-D-GlcNAc-diphospho-di-trans,poly-cis-dolichol + a di-trans,poly-cis-dolichyl beta-D-mannosyl phosphate = an alpha-D-Man-(1->2)-alpha-D-Man-(1->2)-alpha-D-Man-(1->3)-[alpha-D-Man-(1->2)-alpha-D-Man-(1->3)-[alpha-D-Man-(1->6)]-alpha-D-Man-(1->6)]-beta-D-Man-(1->4)-beta-D-GlcNAc-(1->4)-alpha-D-GlcNAc-diphospho-di-trans,poly-cis-dolichol + a di-trans,poly-cis-dolichyl phosphate + H(+) [RHEA:29535]
Member: peptide-O-fucosyltransferase (EC 2.4.1.221). Genes: TELCIR_19227 (A0A2G9TPB6), TELCIR_11567 (A0A2G9UAE1)
  L-threonyl-[protein] + GDP-beta-L-fucose = 3-O-(alpha-L-fucosyl)-L-threonyl-[protein] + GDP + H(+) [RHEA:70491]
  L-seryl-[protein] + GDP-beta-L-fucose = 3-O-(alpha-L-fucosyl)-L-seryl-[protein] + GDP + H(+) [RHEA:63644]
Other members. Genes: TELCIR_26208 (A0A2G9T3H1), TELCIR_26049 (A0A2G9T3V9), TELCIR_25052 (A0A2G9T6L5), TELCIR_24892 (A0A2G9T8N1), TELCIR_23573 (A0A2G9TAP6), TELCIR_23392 (A0A2G9TCG1), TELCIR_21595 (A0A2G9TG98), TELCIR_22040 (A0A2G9TGT9), TELCIR_21145 (A0A2G9THK2), TELCIR_20200 (A0A2G9TK76), TELCIR_19786 (A0A2G9TLC4), TELCIR_19525 (A0A2G9TM02), TELCIR_16150 (A0A2G9TWA2), TELCIR_15367 (A0A2G9TYK2), TELCIR_15471 (A0A2G9U0C8), TELCIR_13603 (A0A2G9U3A5), TELCIR_14156 (A0A2G9U3F6), TELCIR_13367 (A0A2G9U476), TELCIR_12354 (A0A2G9U6Q3), TELCIR_12367 (A0A2G9U6R5), TELCIR_12185 (A0A2G9U785), TELCIR_11511 (A0A2G9UAJ4), TELCIR_26358 (A0A2G9UM46), TELCIR_06460 (A0A2G9UMV4), TELCIR_06037 (A0A2G9UPF6), TELCIR_05428 (A0A2G9UQV2), TELCIR_04763 (A0A2G9USQ1), TELCIR_04782 (A0A2G9USW9), TELCIR_04141 (A0A2G9UUG3), TELCIR_04143 (A0A2G9UUG8), TELCIR_03701 (A0A2G9UVK5), TELCIR_03699 (A0A2G9UVW2), TELCIR_03280 (A0A2G9UWU4), TELCIR_03279 (A0A2G9UX24), TELCIR_02211 (A0A2G9UZP3), TELCIR_02742 (A0A2G9V0C6), TELCIR_02127 (A0A2G9V1F5), TELCIR_01152 (A0A2G9V2R6), TELCIR_01266 (A0A2G9V4K7)
